AGORA2 Eubacterium brachy ATCC 33089: Folate metabolism
Organism: Eubacterium brachy ATCC 33089
13 reactions and 8 genes.

- ATP + Dihydropteroate + L-glutamate -> ADP + 7,8-Dihydrofolate + H+ + phosphate in the cytosol. dihydrofolate synthase (EC 6.3.2.12), encoded by g.209880.CDS.1032 and g.209880.CDS.1032.
- 7,8-Dihydrofolate + NADP+ <-> Folate + NADPH in the cytosol. dihydrofolate reductase (EC 1.5.1.3), encoded by g.209880.CDS.1075.
- 7,8-Dihydrofolate + H+ + NADPH <-> NADP+ + 5,6,7,8-Tetrahydrofolate in the cytosol. Dihydrofolate Reductase (EC 1.5.1.3), encoded by g.209880.CDS.1075.
- ATP + L-glutamate + 5,6,7,8-Tetrahydrofolate -> ADP + H+ + phosphate + Tetrahydrofolyl-[Glu](2) in the cytosol. TetrahydrofolateL-glutamate gamma-ligase (ADP-forming) (EC 6.3.2.17), encoded by g.209880.CDS.1032 and g.209880.CDS.1032.
- ATP + Formate + 5,6,7,8-Tetrahydrofolate -> 10-Formyltetrahydrofolate + ADP + phosphate in the cytosol. Formate-Tetrahydrofolate Ligase (EC 6.3.2.17), encoded by g.209880.CDS.1307.
- 10-Formyltetrahydrofolate + ATP + 4 L-glutamate -> 10-formyltetrahydrofolate-[Glu](5) + ADP + 3 H2O + H+ + phosphate in the cytosol. Folylpolyglutamate Synthetase (10Fthf) (EC 6.3.2.17), encoded by g.209880.CDS.1032 and g.209880.CDS.1032.
- H2O + 5,10-Methenyltetrahydrofolate <-> 10-Formyltetrahydrofolate + H+ in the cytosol. Methenyltetrahydrofolate Cyclohydrolase (EC 3.5.4.9), encoded by g.209880.CDS.1307 or (g.209880.CDS.1117 and g.209880.CDS.1117).
- 5-Formiminotetrahydrofolate + L-glutamate <-> N-Formimidoyl-L-glutamate + H+ + 5,6,7,8-Tetrahydrofolate in the cytosol. Glutamate formiminotransferase (EC 2.1.2.5) @ Glutamate formyltransferase, encoded by g.209880.CDS.622 or g.209880.CDS.534.
- Glycine + NAD+ + 5,6,7,8-Tetrahydrofolate -> CO2 + 5,10-Methylenetetrahydrofolate + NADH + Ammonium in the cytosol. Glycine Cleavage System (EC 2.1.2.10), encoded by g.209880.CDS.924.
- 5-Methyltetrahydrofolate + NADP+ <-> 2 H+ + 5,10-Methylenetetrahydrofolate + NADPH in the cytosol. methylenetetrahydrofolate reductase NADPH2 (EC 1.5.1.20), no gene assigned.
- 5,10-Methylenetetrahydrofolate + NADP+ <-> 5,10-Methenyltetrahydrofolate + NADPH in the cytosol. Methylenetetrahydrofolate Dehydrogenase (NADP) (EC 1.5.1.5), encoded by g.209880.CDS.1117 and g.209880.CDS.1117.
- 5-formyltetrahydrofolate(2-) + H+ <-> H2O + 5,10-Methenyltetrahydrofolate in the cytosol. aminomethyltransferase, encoded by g.209880.CDS.924.
- 5-Formiminotetrahydrofolate + 2 H+ <-> 5,10-Methenyltetrahydrofolate + Ammonium in the cytosol. Formiminotetrahydrofolate Cyclodeaminase (Ec 4.3.1.4) (EC 3.2.1.18), encoded by g.209880.CDS.742.